Iron-sulfur cluster biosynthesis in Paraburkholderia diazotrophica

Class: Cofactor biosynthesis. Proteins placed by automatic annotation (unreviewed entries).

Member: cysteine desulfurase (EC 2.8.1.7). Genes: iscS (SAMN05192539_1005284, A0A1H6V5P3)
  (sulfur carrier)-H + L-cysteine = (sulfur carrier)-SH + L-alanine [RHEA:43892]
